FoF1-type ATP synthase in Ktedonobacterales bacterium

Genome GCA_030167145.1 (Chloroflexota); 7 of 12 orthologous groups present.

- AtpA, FoF1-type ATP synthase, alpha subunit (COG0056; EC 7.1.2.2): OJF49_003587 (WIG60839.1, 510 aa)
- AtpD, FoF1-type ATP synthase, beta subunit (COG0055; EC 7.1.2.2): OJF49_003589 (WIG60841.1, 482 aa)
- AtpG, FoF1-type ATP synthase, gamma subunit (COG0224; EC 7.1.2.2): OJF49_003588 (WIG60840.1, 292 aa)
- AtpH, FoF1-type ATP synthase, delta subunit (COG0712; EC 7.1.2.2): OJF49_003586 (WIG60838.1, 269 aa)
- AtpC, FoF1-type ATP synthase, epsilon subunit (COG0355; EC 7.1.2.2): OJF49_003590 (WIG60842.1, 154 aa)
- AtpB, FoF1-type ATP synthase, membrane subunit a (COG0356; EC 7.1.2.2): OJF49_003583 (WIG60835.1, 297 aa)
- AtpF, FoF1-type ATP synthase, membrane subunit b or b' (COG0711; EC 7.1.2.2): OJF49_003585 (WIG60837.1, 163 aa)
Not found in this genome: AtpE (COG0636), AtpI (COG3312), AtpZ (COG5336), Atp1 (COG5756), AtpR (COG5757)
